Organism: Oscillochloris trichoides DG-6. Proteins placed by automatic annotation (unreviewed entries).

Other members. Genes: OSCT_1003 (E1ICF2)

Pathway: isopentenyl diphosphate biosynthesis via mevalonate pathway (isoprenoid biosynthesis) in Oscillochloris trichoides DG-6.
